Geraniol degradation in Vibrio halioticoli
Subsystem of 71388.4 (emmamglass/ProbioticsAndWomensHealth), a genome-scale metabolic model of Vibrio halioticoli. It holds 4 reactions and 4 genes.
The model file names no subsystems; reactions are grouped by the subsystem or pathway that their identifiers have in BiGG, VMH, KEGG or MetaCyc, so a group may be only a fragment of its pathway.
The model names genes by KEGG entries, such as vbr:A6E01_08580. These are probably homologs, not this organism's own genes.

reaction | equation | compartment | EC | gene rule | PMID
rxn07880_c: 7-methyl-3-oxo-6-octenoyl-CoA:acetyl-CoA C-acyltransferase | 7-Methyl-3-oxo-6-octenoyl-CoA + CoA ⇌ 5-Methylhex-4-enoyl-CoA + Acetyl-CoA | cytosol | 2.3.1.-, 2.3.1.16 | vbr:A6E01_08580 or vbr:A6E01_12980 | -
rxn07884_c: 3-methylcrotonyl-CoA:acetyl-CoA C-acyltransferase | 5-Methyl-3-oxo-4-hexenoyl-CoA + CoA ⇌ Dimethylacryloyl-CoA + Acetyl-CoA | cytosol | 2.3.1.-, 2.3.1.16 | vbr:A6E01_08580 or vbr:A6E01_12980 | -
rxn07882_c: 3-hydroxy-5-methylhex-4-enoyl-CoA hydro-lyase | (2E)-5-Methylhexa-2,4-dienoyl-CoA + H2O ⇌ 3-Hydroxy-5-methylhex-4-enoyl-CoA | cytosol | 4.2.1.-, 4.2.1.17 | vbr:A6E01_12975 or vbr:A6E01_08575 | -
rxn07883_c: 3-hydroxy-5-methylhex-4-enoyl-CoA:NAD+ oxidoreductase | 3-Hydroxy-5-methylhex-4-enoyl-CoA + NAD ⇌ 5-Methyl-3-oxo-4-hexenoyl-CoA + NADH + H+ | cytosol | 1.1.1.35 | vbr:A6E01_12975 or vbr:A6E01_08575 | -